Complex: Predicted complex NTPCR-SCO2-VPS4A-ZFYVE19
Organism: Homo sapiens
Complex Portal accession: CPX-21428

Components:
- SCO2 (Cytochrome c oxidase assembly factor SCO2, UniProt O43819)
- ZFYVE19 (Abscission/NoCut checkpoint regulator, UniProt Q96K21)
- NTPCR (Cancer-related nucleoside-triphosphatase, UniProt Q9BSD7)
- VPS4A (Vacuolar protein sorting-associated protein 4A, UniProt Q9UN37)

hu.MAP: huMAP3_05231.1
Evidence: machine learning method evidence used in automatic assertion (ECO:0008004)